Target: Ccl20
Organism: Rattus norvegicus (translated from human by orthology)
Identifier: P97884
Protein name: C-C motif chemokine 20

Regulation collected from pathway and interaction resources:
1. D4A0S1 activates Ccl20 [SPIKE; PMID 17360647]
2. Signalling regulators without a cited paper, each activates Ccl20: Cxcr4, Il21, Tnf [Wang]
3. Rela induces transcription of Ccl20 [CytReg, ExTRI, RegNetwork, TRED, TRRUST, DoRothEA confidence A; PMID 11581170, 11749970, 12414801, 19303953, 19324905, 21825016, 21852561, 22240809, 22319003]
4. Nfkb1 induces transcription of Ccl20 [ARACNe-GTEx, CytReg, ExTRI, KEGG, TRRUST, DoRothEA confidence D; PMID 11581170, 11749970, 18089854, 19303953, 19324905, 19939449, 22240809, 25918170]
5. Foxo1 (Forkhead box protein O1) induces transcription of Ccl20 [CytReg, ExTRI, NTNU.Curated, Pavlidis2021; PMID 22240809, 25918228]
6. A0A0G2JSI8 regulates transcription of Ccl20 [HTRIdb; PMID 20610535]
7. A6HC66 regulates transcription of Ccl20 [HTRIdb; PMID 19828020]
8. Cebpb (CCAAT/enhancer-binding protein beta) induces transcription of Ccl20 [CytReg, ENCODE-proximal, ExTRI, KEGG; PMID 22911498]
9. Cebpd (CCAAT/enhancer-binding protein delta) induces transcription of Ccl20 [SIGNOR, TRRUST, DoRothEA confidence D; PMID 23028973]
10. Elf3 (ETS-related transcription factor Elf-3) induces transcription of Ccl20 [ExTRI, NTNU.Curated; PMID 12414801]
11. Fos (Protein c-Fos) induces transcription of Ccl20 [GEREDB, KEGG; PMID 19350575]
12. Klf6 (Krueppel-like factor 6) induces transcription of Ccl20 [ExTRI, NTNU.Curated; PMID 21109018]
13. Nfkb2 induces transcription of Ccl20 [CytReg; PMID 19303953]
14. Rel induces transcription of Ccl20 [ExTRI, NTNU.Curated; PMID 19324905]
15. Relb induces transcription of Ccl20 [CytReg; PMID 19303953]
16. Smad3 (SMAD family member 3) induces transcription of Ccl20 [CytReg; PMID 25918170]
17. Smad4 (SMAD family member 4) induces transcription of Ccl20 [CytReg; PMID 25918170]
18. Sp1 (Transcription factor Sp1) induces transcription of Ccl20 [ENCODE-proximal, ExTRI, NTNU.Curated, RegNetwork, TRED, DoRothEA confidence D; PMID 12414801]
19. Transcription factors without a cited paper, each regulates transcription of Ccl20: D4A0S1 [TFe, DoRothEA confidence A]
20. Binding partners, no direction known: Ralbp1 [HINT, SPIKE; PMID 17703191, 18239685]; Vcan [HPRD, InnateDB; PMID 11083865]